Phytohormone action > gibberellin > biosynthesis
Digitaria exilis, MapMan bin assignment (PLAZA 5.0)

Identifier: 11.6.1
Parent bin: Phytohormone action > gibberellin
Child terms with annotated genes: Phytohormone action > gibberellin > biosynthesis > ent-copalyl diphosphate synthase (1); Phytohormone action > gibberellin > biosynthesis > ent-kaurene synthase (2); Phytohormone action > gibberellin > biosynthesis > ent-kaurene oxidase (4); Phytohormone action > gibberellin > biosynthesis > ent-kaurenoic acid oxidase (3); Phytohormone action > gibberellin > biosynthesis > gibberellin 20-oxidase (8); Phytohormone action > gibberellin > biosynthesis > gibberellin 3-oxidase (3)

Phytohormone action > gibberellin > biosynthesis > ent-copalyl diphosphate synthase (1):
Dexi5A01G0018150

Phytohormone action > gibberellin > biosynthesis > ent-kaurene synthase (2):
Dexi7B01G0007970, Dexi7B01G0019190

Phytohormone action > gibberellin > biosynthesis > ent-kaurene oxidase (4):
- Dexi6A01G0001430
- Dexi9B01G0039150
- Dexi6B01G0001240
- Dexi9A01G0040040

Phytohormone action > gibberellin > biosynthesis > ent-kaurenoic acid oxidase (3):
DexiUA01G0007900, DexiUA01G0007890, Dexi4A01G0015790

Phytohormone action > gibberellin > biosynthesis > gibberellin 20-oxidase (8):
Dexi2A01G0004000 Dexi2B01G0003800 Dexi3A01G0023530 Dexi3B01G0024250 Dexi5A01G0034530 Dexi5B01G0034620 Dexi9A01G0000420 Dexi9B01G0000410

Phytohormone action > gibberellin > biosynthesis > gibberellin 3-oxidase (3):
- Dexi3A01G0013140
- Dexi3B01G0013410
- Dexi5A01G0004540
